Pyrimidine metabolism - Spiroplasma apis
KEGG pathway sapi00240
Organism: Spiroplasma apis (Prokaryotes > Bacteria > Mycoplasmatota > Spiroplasma)
Projected from a reference pathway through KEGG orthologs, so not all of it need apply to this organism.
Class: Metabolism > Nucleotide metabolism

## Pyrimidine ribonucleotide biosynthesis, UMP => UDP/UTP,CDP/CTP (module M00052, partly present)
Step 1: UMP <=> UDP. ATP + UMP <=> ADP + UDP (R00158, EC 2.7.4.22). Catalysed by uridylate kinase: pyrH (SAPIS_v1c02730).
Step 2: UDP <=> UTP. Reaction R00156. No gene is listed for this step.
Step 3: UTP => CTP. ATP + UTP + Ammonia <=> ADP + Orthophosphate + CTP (R00571, EC 6.3.4.2). Catalysed by CTP synthase: pyrG (SAPIS_v1c09670). Alternatively: ATP + UTP + L-Glutamine + H2O <=> ADP + Orthophosphate + CTP + L-Glutamate (R00573, EC 6.3.4.2). Catalysed by CTP synthase: pyrG.
Step 4: CTP <=> CDP. Reaction R00570. No gene is listed for this step.

## Pyrimidine deoxyribonucleotide biosynthesis, UDP => dTTP (module M00938, partly present)
Step 1: UDP => dUDP. dUDP + Thioredoxin disulfide + H2O <=> Thioredoxin + UDP (R02018, EC 1.17.4.1). Catalysed by ribonucleoside-diphosphate reductase alpha chain: nrdE (SAPIS_v1c09300); ribonucleoside-diphosphate reductase beta chain: nrdF (SAPIS_v1c09320).
Step 2: dUDP <=> dUTP. Reaction R02331. No gene is listed for this step.
Step 3: dUTP => dUMP. Reaction R02100. No gene is listed for this step.
Step 4: dUMP => dTMP. dUMP + 5,10-Methylenetetrahydrofolate <=> Dihydrofolate + dTMP (R02101, EC 2.1.1.45). Catalysed by thymidylate synthase: thyA (SAPIS_v1c07240).
Step 5: dTMP => dTDP. ATP + dTMP <=> ADP + dTDP (R02094, EC 2.7.4.9). Catalysed by dTMP kinase: tmk (SAPIS_v1c00100).
Step 6: dTDP <=> dTTP. Reaction R02093. No gene is listed for this step.

## Further reactions
  Uracil => UMP. UMP + Diphosphate <=> Uracil + 5-Phospho-alpha-D-ribose 1-diphosphate (R00966, EC 2.4.2.9). Catalysed by uracil phosphoribosyltransferase: upp (SAPIS_v1c00460).
  Uridine => UMP. ATP + Uridine <=> ADP + UMP (R00964, EC 2.7.1.48). Catalysed by uridine kinase: udk (SAPIS_v1c05360).
  Uridine => UMP. UTP + Uridine <=> UDP + UMP (R00967). Catalysed by uridine kinase: udk.
  Uridine => UMP. GTP + Uridine <=> GDP + UMP (R00968, EC 2.7.1.48). Catalysed by uridine kinase: udk.
  Uridine => UMP. ITP + Uridine <=> IDP + UMP (R00970). Catalysed by uridine kinase: udk.
  Uridine <=> Uracil. Uridine + Orthophosphate <=> Uracil + alpha-D-Ribose 1-phosphate (R01876, EC 2.4.2.2). Catalysed by pyrimidine-nucleoside phosphorylase: deoA (SAPIS_v1c07210).
  Uridine => UMP. dGTP + Uridine <=> dGDP + UMP (R01880). Catalysed by uridine kinase: udk.
  Uridine => UMP. dTTP + Uridine <=> dTDP + UMP (R02097). Catalysed by uridine kinase: udk.
  Uridine => UMP. dCTP + Uridine <=> dCDP + UMP (R02327). Catalysed by uridine kinase: udk.
  Uridine => UMP. dUTP + Uridine <=> dUDP + UMP (R02332). Catalysed by uridine kinase: udk.
  dUMP => dUDP. ATP + dUMP <=> ADP + dUDP (R02098, EC 2.7.4.9). Catalysed by dTMP kinase: tmk.
  Deoxyuridine => dUMP. ATP + Deoxyuridine <=> ADP + dUMP (R02099, EC 2.7.1.21). Catalysed by thymidine kinase: tdk (SAPIS_v1c09610).
  Deoxyuridine <=> Uracil. Deoxyuridine + Orthophosphate <=> Uracil + 2-Deoxy-D-ribose 1-phosphate (R02484, EC 2.4.2.2). Catalysed by pyrimidine-nucleoside phosphorylase: deoA.
  Thymidine => dTMP. ATP + Thymidine <=> ADP + dTMP (R01567, EC 2.7.1.21). Catalysed by thymidine kinase: tdk.
  Thymidine <=> Thymine + 2-Deoxy-D-ribose 1-phosphate. Thymidine + Orthophosphate <=> Thymine + 2-Deoxy-D-ribose 1-phosphate (R01570, EC 2.4.2.2). Catalysed by pyrimidine-nucleoside phosphorylase: deoA.
  UTP => dUTP. UTP + Formate <=> dUTP + CO2 + H2O (R11635, EC 1.1.98.6). Catalysed by ribonucleoside-triphosphate reductase (formate): nrdD (SAPIS_v1c08080).
  Cytosine <=> Cytidine. Cytidine + Orthophosphate <=> Cytosine + alpha-D-Ribose 1-phosphate (R02296, EC 2.4.2.2). Catalysed by pyrimidine-nucleoside phosphorylase: deoA.
  Cytidine => CMP. ATP + Cytidine <=> ADP + CMP (R00513, EC 2.7.1.48). Catalysed by uridine kinase: udk.
  Cytidine => CMP. UTP + Cytidine <=> UDP + CMP (R00516). Catalysed by uridine kinase: udk.
  CMP <=> CDP. ATP + CMP <=> ADP + CDP (R00512, EC 2.7.4.25). Catalysed by CMP/dCMP kinase: cmk (SAPIS_v1c03020).
  CDP => dCDP. dCDP + Thioredoxin disulfide + H2O <=> Thioredoxin + CDP (R02024, EC 1.17.4.1). Catalysed by ribonucleoside-diphosphate reductase alpha chain: nrdE; ribonucleoside-diphosphate reductase beta chain: nrdF.
  dCMP => dUMP. dCMP + H2O <=> dUMP + Ammonia (R01663, EC 3.5.4.12). Catalysed by dCMP deaminase: comEB (SAPIS_v1c07280).
  dCMP <=> dCDP. ATP + dCMP <=> ADP + dCDP (R01665, EC 2.7.4.25). Catalysed by CMP/dCMP kinase: cmk.
  Deoxycytidine => Deoxyuridine. Deoxycytidine + H2O <=> Deoxyuridine + Ammonia (R02485, EC 3.5.4.5). Catalysed by cytidine deaminase: cdd (SAPIS_v1c07010).
  Cytidine => CMP. GTP + Cytidine <=> GDP + CMP (R00517, EC 2.7.1.48). Catalysed by uridine kinase: udk.
  Cytidine => CMP. dATP + Cytidine <=> dADP + CMP (R01548). Catalysed by uridine kinase: udk.
  Cytidine => Uridine. Cytidine + H2O <=> Uridine + Ammonia (R01878, EC 3.5.4.5). Catalysed by cytidine deaminase: cdd.
  Cytidine => CMP. dGTP + Cytidine <=> dGDP + CMP (R02091). Catalysed by uridine kinase: udk.
  Cytidine => CMP. dCTP + Cytidine <=> dCDP + CMP (R02371). Catalysed by uridine kinase: udk.
  Cytidine => CMP. dUTP + Cytidine <=> dUDP + CMP (R02372). Catalysed by uridine kinase: udk.
  CTP => dCTP. CTP + Formate <=> dCTP + CO2 + H2O (R11636, EC 1.1.98.6). Catalysed by ribonucleoside-triphosphate reductase (formate): nrdD.
  2',3'-Cyclic UMP => 3'-UMP. 2',3'-Cyclic UMP + H2O <=> 3'-UMP (R03538, EC 3.1.4.16). Catalysed by 2',3'-cyclic-nucleotide 2'-phosphodiesterase: ymdB (SAPIS_v1c08100).
  2',3'-Cyclic CMP => 3'-CMP. 2',3'-Cyclic CMP + H2O <=> 3'-CMP (R03929, EC 3.1.4.16). Catalysed by 2',3'-cyclic-nucleotide 2'-phosphodiesterase: ymdB.
